Organism: Alkaliphilus metalliredigens QYMF. Proteins placed by automatic annotation (unreviewed entries).

Sub-pathway: 2-amino-4-hydroxy-6-hydroxymethyl-7,8-dihydropteridine diphosphate from 7,8-dihydroneopterin triphosphate
Step 3 of 4: dihydroneopterin aldolase (EC 4.1.2.25). Genes: Amet_2162 (A6TQ53)
  7,8-dihydroneopterin = 6-hydroxymethyl-7,8-dihydropterin + glycolaldehyde [RHEA:10540]
Step 4 of 4: 2-amino-4-hydroxy-6-hydroxymethyldihydropteridine diphosphokinase (EC 2.7.6.3). Genes: Amet_2163 (A6TQ54)
  6-hydroxymethyl-7,8-dihydropterin + ATP = (7,8-dihydropterin-6-yl)methyl diphosphate + AMP + H(+) [RHEA:11412]

Sub-pathway: 7,8-dihydrofolate from 2-amino-4-hydroxy-6-hydroxymethyl-7,8-dihydropteridine diphosphate and 4-aminobenzoate
Step 1 of 2: dihydropteroate synthase (EC 2.5.1.15). Genes: Amet_2161 (A6TQ52)
  (7,8-dihydropterin-6-yl)methyl diphosphate + 4-aminobenzoate = 7,8-dihydropteroate + diphosphate [RHEA:19949]

Pathway: tetrahydrofolate biosynthesis (cofactor biosynthesis) in Alkaliphilus metalliredigens QYMF.
